# Protein biosynthesis > ribosome biogenesis > rRNA biosynthesis > RNA endonuclease (FCF1)

Organism: Elaeis guineensis
Source: MapMan bin assignment (PLAZA 5.0)

Genes assigned to this bin (2):
- p5.00_sc00001_p0356
- p5.00_sc00050_p0087

Identifier: 17.1.1.7
Parent bin: Protein biosynthesis > ribosome biogenesis > rRNA biosynthesis
